Choline biosynthesis III

Organism: Quercus lobata
Source: Plant Reactome R-QLO-1119276; GO: choline biosynthetic process (GO:0042425)

Inferred computationally, by protein orthology, from the curated rice pathway; names of forms and residue numbers follow that pathway's proteins.

Part of: Fatty acid and lipid metabolism

Steps in order:

Step 1: phosphoryl-choline+CTP->CDP-choline+diphosphate
Equation: ChoP + CTP => CDP-Cho + PPi
Compartment: cytosol
Enzyme or catalyst: Homologues of choline-phosphate cytidylyltransferase, choline-phosphate cytidylyltransferase activity (EC 2.7.7.15)
Where:
  ChoP = phosphocholine
  CDP-Cho = CDP-choline
  Homologues of choline-phosphate cytidylyltransferase = any of QL04p062702, LOC115968487, QL04p062712
Follows, from another pathway: Choline biosynthesis I
Followed by: step 2

Step 2: CDP-choline+1,2-diacylglycerol->phosphatidylcholine+CMP
Equation: DAG + CDP-Cho => PC + CMP
Compartment: cytosol
Enzyme or catalyst: Homologues of Diacylglycerol cholinephosphotransferase, diacylglycerol cholinephosphotransferase activity (EC 2.7.8.2)
Where:
  DAG = 1,2-diacyl-sn-glycerol
  PC = 1,2-diacyl-sn-glycero-3-phosphocholine
  CMP = cytidine 5'-monophosphate(2-)
  Homologues of Diacylglycerol cholinephosphotransferase = any of QL03p046619, QL11p007130
Followed by: step 3

Step 3: phosphatidylcholine+H2O->choline+1,2-diacylglycerol-3-phosphate
Equation: PC [cytosol] + H2O => PA [cytosol] + Cho [cytosol]
Enzyme or catalyst: phospholipase D [cytosol], D-type glycerophospholipase activity (EC 3.1.4.4)
Where:
  PA = phosphatidate(2-)
  Cho = choline
  phospholipase D = any of Homologues of phospholipase D, PLDEPSILON, LOC115977513
  Homologues of phospholipase D = any of QL11p045703, QL11p045730, LOC115994960, LOC115974560, PLDDELTA, QL11p045752, QL06p052215

Members (18): LOC115968487, LOC115974560, LOC115977513, LOC115989481, LOC115989702, LOC115994960, PLDDELTA, PLDEPSILON, QL02p088601, QL03p046619, QL04p062702, QL04p062712, QL05p029200, QL06p052215, QL11p007130, QL11p045703, QL11p045730, QL11p045752